Organism: Thermosulfuriphilus ammonigenes. Proteins placed by automatic annotation (unreviewed entries).

Sub-pathway: CDP-diacylglycerol from sn-glycerol 3-phosphate
Step 3 of 3: phosphatidate cytidylyltransferase (EC 2.7.7.41). Genes: G4V39_08035 (A0A6G7PX40), G4V39_10700 (A0A6G7PYU1)
  a 1,2-diacyl-sn-glycero-3-phosphate + CTP + H(+) = a CDP-1,2-diacyl-sn-glycerol + diphosphate [RHEA:16229]

Pathway: CDP-diacylglycerol biosynthesis (phospholipid metabolism) in Thermosulfuriphilus ammonigenes.
